A KEGG organism pathway
Organism: Pseudomonas amygdali (Prokaryotes > Bacteria > other Gammaproteobacteria > Pseudomonas)
Genes are placed on KEGG's reference pathway by orthology. The organism may not use every step.

[Genes]
BKM19_011855: transcription-repair coupling factor [K03723; EC 5.6.2.4]
BKM19_026325: excinuclease ABC subunit UvrA [K03701]
BKM19_012415: excinuclease ABC subunit UvrB [K03702]
uvrC (BKM19_017295): excinuclease ABC subunit UvrC [K03703]
BKM19_029295: DNA helicase II [K03657; EC 5.6.2.4]
BKM19_002875: DNA polymerase I [K02335; EC 2.7.7.7]
BKM19_027785: NAD-dependent DNA ligase LigB [K01972; EC 6.5.1.2]
BKM19_011390: NAD-dependent DNA ligase LigA [K01972; EC 6.5.1.2]
BKM19_017360: ATP-dependent DNA helicase [K10844; EC 5.6.2.3]

The pathway described above: Nucleotide excision repair - Pseudomonas amygdali
KEGG pathway pamg03420
Class: Genetic Information Processing > Replication and repair
